L-methionine biosynthesis via de novo pathway in Fusarium sarcochroum

Class: Amino-acid biosynthesis. Proteins placed by automatic annotation (unreviewed entries).

Sub-pathway: L-homoserine from L-aspartate
Step 2 of 3: aspartate-semialdehyde dehydrogenase (EC 1.2.1.11). Genes: FSARC_8746 (A0A8H4X6W7)
  L-aspartate 4-semialdehyde + phosphate + NADP(+) = 4-phospho-L-aspartate + NADPH + H(+) [RHEA:24284]
Step 3 of 3: homoserine dehydrogenase (EC 1.1.1.3). Genes: FSARC_14567 (A0A8H4SSL2), FSARC_10593 (A0A8H4TLB4)
  L-homoserine + NADP(+) = L-aspartate 4-semialdehyde + NADPH + H(+) [RHEA:15761]

Not placed at a step:
Other members. Genes: FSARC_4902 (A0A8H4XA23)
